Coenzyme A biosynthesis in Sphingomonas mucosissima

Class: Cofactor biosynthesis. Proteins placed by automatic annotation (unreviewed entries).

Sub-pathway: CoA from (R)-pantothenate
Step 1 of 5: pantothenate kinase (EC 2.7.1.33). Genes: coaX (SPMU_16560, A0A245ZLQ9)
  (R)-pantothenate + ATP = (R)-4'-phosphopantothenate + ADP + H(+) [RHEA:16373]
Step 3 of 5: phosphopantothenoylcysteine decarboxylase (EC 4.1.1.36); phosphopantothenate--cysteine ligase (CTP) (EC 6.3.2.5). Genes: coaBC (SPMU_07810, A0A245ZRV0)
  N-[(R)-4-phosphopantothenoyl]-L-cysteine + H(+) = (R)-4'-phosphopantetheine + CO2 [RHEA:16793]
  (R)-4'-phosphopantothenate + L-cysteine + CTP = N-[(R)-4-phosphopantothenoyl]-L-cysteine + CMP + diphosphate + H(+) [RHEA:19397]
Step 4 of 5: pantetheine-phosphate adenylyltransferase (EC 2.7.7.3). Genes: coaD (SPMU_25810, A0A245ZH44)
  (R)-4'-phosphopantetheine + ATP + H(+) = 3'-dephospho-CoA + diphosphate [RHEA:19801]
Step 5 of 5: dephospho-CoA kinase (EC 2.7.1.24). Genes: coaE (SPMU_26700, A0A245ZHD4)
  3'-dephospho-CoA + ATP = ADP + CoA + H(+) [RHEA:18245]
